Inositol phosphate metabolism - Kushneria phosphatilytica
KEGG pathway kuy00562
Organism: Kushneria phosphatilytica (Prokaryotes > Bacteria > other Gammaproteobacteria > Kushneria)
The steps and any description are KEGG's general ones. This genome's genes are matched to them by orthology.
Class: Metabolism > Carbohydrate metabolism

## Reactions
- 1D-myo-Inositol 3-phosphate => myo-Inositol. 1D-myo-Inositol 3-phosphate + H2O <=> myo-Inositol + Orthophosphate (R01187, EC 3.1.3.25). Catalysed by myo-inositol-1(or 4)-monophosphatase: FY550_03495, FY550_08410.
- Inositol 1-phosphate => myo-Inositol. Inositol 1-phosphate + H2O <=> myo-Inositol + Orthophosphate (R01185, EC 3.1.3.25). Catalysed by myo-inositol-1(or 4)-monophosphatase: FY550_03495, FY550_08410.
- Glycerone phosphate => D-Glyceraldehyde 3-phosphate. D-Glyceraldehyde 3-phosphate <=> Glycerone phosphate (R01015, EC 5.3.1.1). Catalysed by triosephosphate isomerase (TIM): FY550_14310.
- myo-Inositol 4-phosphate => myo-Inositol. myo-Inositol 4-phosphate + H2O <=> myo-Inositol + Orthophosphate (R01186, EC 3.1.3.25). Catalysed by myo-inositol-1(or 4)-monophosphatase: FY550_03495, FY550_08410.
